# Predicted complex ARPIN-RANBP3
Organism: Homo sapiens
Complex Portal accession: CPX-11866

Components:
1. ARPIN (Arpin, UniProt Q7Z6K5)
2. RANBP3 (Ran-binding protein 3, UniProt Q9H6Z4)

hu.MAP: huMAP3_01493.1
Evidence: machine learning method evidence used in automatic assertion (ECO:0008004)